A KEGG organism pathway
Organism: Sciurus carolinensis (gray squirrel) (Eukaryotes > Animals > Mammals > Rodents)
Derived from the reference map by orthology, which does not show that the pathway is active here.

[Interactions and regulation (reference wiring, genes placed by orthology)]
  Prdx2/Prdx4 inhibits Xiap.
  Xiap inhibits Casp7.
  Casp7 inhibits Eif5 and Parp1.
  Eif2ak3 activates Atf4.
  Atf4 inhibits and represses expression of Xiap.
  Casp8 activates Casp7.
  Egfr activates Kras/124991017 [KRAS].
  Kras/124991017 [KRAS] activates Braf.
  Braf activates Mapk3/Mapk1.
  The complex of Stk3 + Sav1 + Lats2/Lats1 inhibits and represses expression of Xiap.
  Map3k5 indirectly activates Mapk8/Mapk9/Mapk10.
  Mapk8/Mapk9/Mapk10 activates Fam228a/Jun by phosphorylation.
  Fam228a/Jun induces expression of Dusp10.
  Dusp10 inhibits Mapk8/Mapk9/Mapk10.
  Atm activates Tp63.
  Atr activates Tp63.
  Traf6 activates the complex of Tab2 + Map3k7.
  Map3k7 activates Map2k7 by phosphorylation.
  Map2k7 activates Mapk8/Mapk9/Mapk10 by phosphorylation.

[Genes]
  Apaf1 (124982341): apoptotic protease-activating factor [K02084]
  Bok (124980372): Bcl-2-related ovarian killer protein [K02561]
  Traf6 (124959952): TNF receptor-associated factor 6 [K03175; EC 2.3.2.27]
  Eif5 (124977450): translation initiation factor 5 [K03262]
  Prdx2 (124969175): peroxiredoxin-2 [K03386; EC 1.11.1.24]
  Prdx4 (124971926): LOW QUALITY PROTEIN: peroxiredoxin-4-like [K03386; EC 1.11.1.24]
  Egfr (124990601): epidermal growth factor receptor isoform X1 [K04361; EC 2.7.10.1]
  Braf (124990234): LOW QUALITY PROTEIN: serine/threonine-protein kinase B-raf-like [K04365; EC 2.7.11.1]
  Mapk3 (124970294): mitogen-activated protein kinase 3 [K04371; EC 2.7.11.24]
  Mapk1 (124990635): LOW QUALITY PROTEIN: mitogen-activated protein kinase 1-like [K04371; EC 2.7.11.24]
  Atf4 (124984025): cyclic AMP-dependent transcription factor ATF-4 [K04374]
  Casp7 (124985521): caspase-7 [K04397; EC 3.4.22.60]
  Casp8 (124980441): caspase-8-like isoform X1 [K04398; EC 3.4.22.61]
  Tab2 (124988761): TAK1-binding protein 2 [K04404]
  Stk3 (124992491): serine/threonine kinase 3 [K04412]
  Map3k5 (124988565): mitogen-activated protein kinase kinase kinase 5 isoform X1 [K04426; EC 2.7.11.25]
  Map3k7 (124988810): mitogen-activated protein kinase kinase kinase 7 isoform X1 [K04427; EC 2.7.11.25]
  Map2k7 (124968601): dual specificity mitogen-activated protein kinase kinase 7 isoform X1 [K04431; EC 2.7.12.2]
  Mapk8 (124984745): mitogen-activated protein kinase 8 isoform X1 [K04440; EC 2.7.11.24]
  Mapk9 (124986765): mitogen-activated protein kinase 9 isoform X1 [K04440; EC 2.7.11.24]
  Mapk10 (124994121): mitogen-activated protein kinase 10 isoform X1 [K04440; EC 2.7.11.24]
  Fam228a (124963740): transcription factor AP-1 [K04448]
  Jun (124991717): transcription factor AP-1 [K04448]
  Xiap (124972304): E3 ubiquitin-protein ligase XIAP [K04725; EC 2.3.2.27]
  Aifm1 (124971787): apoptosis-inducing factor 1 [K04727; EC 1.-.-.-]
  Atm (124958109): LOW QUALITY PROTEIN: serine-protein kinase ATM-like [K04728; EC 2.7.11.1]
  Tspo (124983005): translocator protein-like [K05770]
  Mfn2 (124978147): mitofusin-2 [K06030; EC 3.6.5.-]
  Atr (124992921): serine/threonine-protein kinase ATR isoform X1 [K06640; EC 2.7.11.1]
  Kras (124982118): GTPase KRas isoform X1 [K07827]
  124991017: GTPase KRas-like [K07827]
  Rhot1 (124979053): mitochondrial Rho GTPase 1 [K07870; EC 3.6.5.-]
  124961943: cytochrome c [K08738]
  124962143: cytochrome c [K08738]
  124962144: cytochrome c [K08738]
  124962145: cytochrome c [K08738]
  124962146: cytochrome c [K08738]
  124965714: cytochrome c [K08738]
  124970186: cytochrome c [K08738]
  124979232: cytochrome c [K08738]
  124980035: cytochrome c [K08738]
  124991556: cytochrome c [K08738]
  124991711: cytochrome c [K08738]
  124994683: cytochrome c [K08738]
  Lats2 (124985072): serine/threonine-protein kinase LATS2 isoform X1 [K08791; EC 2.7.11.1]
  Lats1 (124989631): serine/threonine-protein kinase LATS1 isoform X1 [K08791; EC 2.7.11.1]
  Eif2ak3 (124975124): eukaryotic translation initiation factor 2-alpha kinase 3-like isoform X1 [K08860; EC 2.7.11.1]
  Tp63 (124992648): tumor protein p63 [K10149]
  Birc6 (124962731): LOW QUALITY PROTEIN: baculoviral IAP repeat-containing protein 6-like [K10586; EC 2.3.2.23]
  Sav1 (124976184): scaffold protein salvador [K16686]
  Dnm1l (124983340): dynamin-1-like protein isoform X1 [K17065; EC 3.6.5.5]
  Dusp10 (124962270): LOW QUALITY PROTEIN: dual specificity protein phosphatase 10-like [K20216; EC 3.1.3.16, 3.1.3.48]
  Parp1 (124962150): poly [ADP-ribose] polymerase 1 [K24070; EC 2.4.2.30]

This pathway is Apoptosis - fly - Sciurus carolinensis (gray squirrel).
KEGG pathway ncar04214
Class: Cellular Processes > Cell growth and death
